Isopentenyl diphosphate biosynthesis via DXP pathway in Escherichia coli S88

Class: Isoprenoid biosynthesis. Proteins placed by automatic annotation (unreviewed entries).

Sub-pathway: isopentenyl diphosphate from 1-deoxy-D-xylulose 5-phosphate
Step 1 of 6: 1-deoxy-D-xylulose-5-phosphate reductoisomerase (EC 1.1.1.267). Genes: dxr (ECS88_0183, B7MBF4)
  2-C-methyl-D-erythritol 4-phosphate + NADP(+) = 1-deoxy-D-xylulose 5-phosphate + NADPH + H(+) [RHEA:13717]
